# RNA degradation - Mycobacterium kansasii ATCC 12478
KEGG pathway mkn03018
Organism: Mycobacterium kansasii ATCC 12478 (Prokaryotes > Bacteria > Actinomycetota > Mycobacterium)
Projected from a reference pathway through KEGG orthologs, so not all of it need apply to this organism.
Only part of this genome's gene assignments is listed here.
Class: Genetic Information Processing > Folding, sorting and degradation

The correct processing, quality control and turnover of cellular RNA molecules are critical to many aspects in the expression of genetic information. In eukaryotes, two major pathways of mRNA decay exist and both pathways are initiated by poly(A) shortening of the mRNA. In the 5' to 3' pathway, this is followed by decapping which then permits the 5' to 3' exonucleolytic degradation of transcripts. In the 3' to 5' pathway, the exosome, a large multisubunit complex, plays a key role. The exosome exists in archaeal cells, too. In bacteria, endoribonuclease E, a key enzyme involved in RNA decay and processing, organizes a protein complex called degradosome. RNase E or R interacts with the phosphate-dependent exoribonuclease polynucleotide phosphorylase, DEAD-box helicases, and additional factors in the RNA-degrading complex.

Genes:
- MKAN_23640: polyphosphate kinase [K00937; EC 2.7.4.1]
- MKAN_24955: polynucleotide phosphorylase [K00962; EC 2.7.7.8]
- MKAN_14725: poly(A) polymerase [K00970; EC 2.7.7.19]
- eno (MKAN_08465): enolase [K01689; EC 4.2.1.11]
- dnaK (MKAN_17445): molecular chaperone DnaK [K04043]
- MKAN_22975: molecular chaperone Hsp70 [K04043]
- groEL (MKAN_18085): molecular chaperone GroEL [K04077; EC 5.6.1.7]
- groEL (MKAN_20190): molecular chaperone GroEL [K04077; EC 5.6.1.7]
- MKAN_06795: cold-shock protein [K05592; EC 5.6.2.7]
- MKAN_05340: ribonuclease [K08300; EC 3.1.26.12]
- MKAN_21480: transcriptional regulator [K22468; EC 2.7.4.34]
